Oryzalide A biosynthesis

Organism: Nelumbo nucifera
Source: Plant Reactome R-NNU-9610720; GO: diterpene phytoalexin biosynthetic process (GO:0051502)

Inferred computationally, by protein orthology, from the curated rice pathway; names of forms and residue numbers follow that pathway's proteins.

Part of: Secondary metabolism

Steps in order:

Step 1: ent-isokaurene biosynthesis
Reaction: ent-copalyl diphosphate => diphosphate + ent-isokaurene
Compartment: plastid stroma
Catalyst: NNU_00765-RA, ent-isokaurene synthase activity
Where:
  ent-copalyl diphosphate = 5beta,9alpha,10alpha-labda-8(20),13-dien-15-yl diphosphate
Followed by: step 2

Step 2: ent-2alpha-hydroxyisokaurene biosynthesis
Reaction: NADPH + O2 + ent-isokaurene => H2O + NADP+ + ent-2α-hydroxyisokaurene
Compartment: plastid stroma
Catalyst: Homologues of ent-isokaurene C2-hydroxylase [plastid membrane], ent-isokaurene C2-hydroxylase activity (EC 1.14.14.76)
Where:
  ent-2α-hydroxyisokaurene = 2beta-hydroxy-ent-isokaurene
  Homologues of ent-isokaurene C2-hydroxylase = any of NNU_22068-RA, NNU_02864-RA, NNU_05999-RA, NNU_08021-RA, NNU_08026-RA, NNU_26070-RA, NNU_11703-RA, NNU_19521-RA, NNU_03224-RA, NNU_02229-RA, NNU_04847-RA

Genes (12): NNU_00765-RA, NNU_02229-RA, NNU_02864-RA, NNU_03224-RA, NNU_04847-RA, NNU_05999-RA, NNU_08021-RA, NNU_08026-RA, NNU_11703-RA, NNU_19521-RA, NNU_22068-RA, NNU_26070-RA